Transport in Williamsia sterculiae CPCC 203464
Subsystem of EMBL GEMs Williamsia sterculiae CPCC 203464, a genome-scale metabolic model of Williamsia sterculiae CPCC 203464. It holds 85 reactions and 65 genes.
The model file names no subsystems; reactions are grouped by the subsystem or pathway that their identifiers have in BiGG, VMH, KEGG or MetaCyc, so a group may be only a fragment of its pathway.

1. 2 Phosphoglycolate transport inout via proton symport (2PGLYCt6)
   H+ [extracellular space] + 2-Phosphoglycolate [extracellular space] <-> 2-Phosphoglycolate [cytosol] + H+ [cytosol]

2. L arabinitol transport via passive diffusion (ABTt_1)
   L Arabinitol [extracellular space] <-> L Arabinitol [cytosol]

3. ACYSBMNt
   Acetyl-cystine-bimane [cytosol] <-> Acetyl-cystine-bimane [extracellular space]

4. L-arabinose transport via proton symport (ARBt2r)
   L-Arabinose [extracellular space] + H+ [extracellular space] <-> L-Arabinose [cytosol] + H+ [cytosol]
   Genes: WP_076476713.1

5. L asparagine reversible transport via proton symport (ASNt2r)
   L-Asparagine [extracellular space] + H+ [extracellular space] <-> L-Asparagine [cytosol] + H+ [cytosol]
   Genes: WP_083709329.1

6. L aspartate reversible transport via proton symport (ASPt2r)
   L-Aspartate [extracellular space] + H+ [extracellular space] <-> L-Aspartate [cytosol] + H+ [cytosol]
   Genes: WP_076482774.1

7. Beta Alanine transport in via proton symport (BALAt2r)
   Beta-Alanine [extracellular space] + H+ [extracellular space] -> Beta-Alanine [cytosol] + H+ [cytosol]
   Genes: WP_076479006.1 or WP_083709486.1

8. BMNt
   Bimane [cytosol] <-> Bimane [extracellular space]

9. Butanesulfonate transport via ABC system (BUTSabc)
   ATP [cytosol] + H2O [cytosol] + Butanesulfonate [extracellular space] -> ADP [cytosol] + H+ [cytosol] + Phosphate [cytosol] + Butanesulfonate [cytosol]
   Genes: WP_076476487.1 and WP_076482939.1 and WP_076482954.1

10. Cadmium transport out via ABC system (CD2abc1), EC 3.6.3.46
   ATP [cytosol] + Cadmium [cytosol] + H2O [cytosol] -> ADP [cytosol] + H+ [cytosol] + Phosphate [cytosol] + Cadmium [extracellular space]
   Genes: WP_076476363.1

11. Cadminum transport out via antiport (CD2t4)
   Cadmium [cytosol] + H+ [extracellular space] + Potassium [extracellular space] -> H+ [cytosol] + Potassium [cytosol] + Cadmium [extracellular space]
   Genes: WP_076475820.1

12. Choline transport via ABC system (CHLabc)
   ATP [cytosol] + H2O [cytosol] + Choline [extracellular space] -> ADP [cytosol] + Choline [cytosol] + H+ [cytosol] + Phosphate [cytosol]
   Genes: WP_076482570.1 and WP_083709920.1

13. Citrate transport in via Ca complex (CITt14)
   Calcium [extracellular space] + Citrate [extracellular space] + H+ [extracellular space] -> Calcium [cytosol] + Citrate [cytosol] + H+ [cytosol]
   Genes: WP_076481318.1

14. Cobalt (Co+2) transport via diffusion (extracellular to cytoplasm) (COBALTt5)
   Co2+ [cytosol] <-> Co2+ [extracellular space]
   Genes: WP_076477187.1 or WP_076479362.1

15. L-carnitine transport via ABC system (CRNabc)
   ATP [cytosol] + H2O [cytosol] + L-Carnitine [extracellular space] -> ADP [cytosol] + L-Carnitine [cytosol] + H+ [cytosol] + Phosphate [cytosol]
   Genes: WP_076482570.1 and WP_083709920.1

16. Cytosine transport in via proton symport (CSNt2)
   Cytosine [extracellular space] + H+ [extracellular space] -> Cytosine [cytosol] + H+ [cytosol]
   Genes: WP_083710035.1

17. Cytidine transport in via proton symport (CYTDt2)
   Cytidine [extracellular space] + H+ [extracellular space] -> Cytidine [cytosol] + H+ [cytosol]
   Genes: WP_083709745.1

18. Dodecanoate transport via proton symport (DDCAt2pp)
   Dodecanoate (n-C12:0) [periplasm] + H+ [periplasm] -> Dodecanoate (n-C12:0) [cytosol] + H+ [cytosol]

19. D-serine transport via proton symport (DSERt2)
   H+ [extracellular space] + D-Serine [extracellular space] <-> H+ [cytosol] + D-Serine [cytosol]

20. Ethanesulfonate transport via ABC system (ETHSabc)
   ATP [cytosol] + H2O [cytosol] + Ethanesulfonate [extracellular space] -> ADP [cytosol] + H+ [cytosol] + Phosphate [cytosol] + Ethanesulfonate [cytosol]
   Genes: WP_076476487.1 and WP_076482939.1 and WP_076482954.1

21. Iron (II) transport via ABC system (FE2abc)
   ATP [cytosol] + H2O [cytosol] + Fe2+ [extracellular space] -> ADP [cytosol] + Fe2+ [cytosol] + H+ [cytosol] + Phosphate [cytosol]
   Genes: WP_076480631.1

22. Ferric iron uptake, plasma membrane (FE3t)
   Fe3+ [extracellular space] -> Fe3+ [cytosol]
   Genes: WP_076476792.1 and WP_076476794.1 and WP_076480189.1

23. Iron  III  dicitrate transport via ABC system (FEDCabc)
   ATP [cytosol] + H2O [cytosol] + 2 Citrate [extracellular space] + Fe3+ [extracellular space] -> ADP [cytosol] + 2 Citrate [cytosol] + Fe3+ [cytosol] + H+ [cytosol] + Phosphate [cytosol]
   Genes: WP_076475842.1 and WP_083709204.1 and WP_083709275.1

24. Folate transport via proton simport (FOLt)
   H+ [extracellular space] + Folate [extracellular space] <-> H+ [cytosol] + Folate [cytosol]

25. D-fructose transport via PEP:Pyr PTS (FRUpts)
   Phosphoenolpyruvate [cytosol] + D-Fructose [extracellular space] -> D-Fructose 1-phosphate [cytosol] + Pyruvate [cytosol]
   Genes: WP_076477611.1 or (WP_076477611.1 and WP_083709347.1)

26. D-fructose transport in via proton symport (periplasm) (FRUt3)
   D-Fructose [periplasm] + H+ [periplasm] -> D-Fructose [cytosol] + H+ [cytosol]
   Genes: WP_076479258.1

27. Fumarate reversible transport via symport (FUMt2r)
   Fumarate [extracellular space] + H+ [extracellular space] <-> Fumarate [cytosol] + H+ [cytosol]
   Genes: WP_076479959.1 or WP_076480183.1

28. D galactose transport in via proton symport (GALt2)
   D-Galactose [extracellular space] + H+ [extracellular space] -> D-Galactose [cytosol] + H+ [cytosol]
   Genes: WP_076476713.1 or WP_083709604.1 or WP_083710224.1

29. D-glucose transport via ABC system (GLCabc), EC 3.6.3.17
   ATP [cytosol] + H2O [cytosol] + D-Glucose [extracellular space] -> ADP [cytosol] + D-Glucose [cytosol] + H+ [cytosol] + Phosphate [cytosol]
   Genes: WP_076477177.1 and WP_076477179.1 and WP_083709317.1

30. D-gluconate transport via proton symport, reversible (GLCNt2r)
   D-Gluconate [extracellular space] + H+ [extracellular space] <-> D-Gluconate [cytosol] + H+ [cytosol]

31. D-glucuronate transport via proton symport, reversible (GLCURt2r)
   D-Glucuronate [extracellular space] + H+ [extracellular space] <-> D-Glucuronate [cytosol] + H+ [cytosol]

32. L-glutamine transport via ABC system (GLNabc), EC 3.6.3.21
   ATP [cytosol] + H2O [cytosol] + L-Glutamine [extracellular space] -> ADP [cytosol] + L-Glutamine [cytosol] + H+ [cytosol] + Phosphate [cytosol]
   Genes: WP_076481405.1 and WP_076481710.1

33. L-glutamate transport via ABC system (GLUabc), EC 3.6.3.21
   ATP [cytosol] + H2O [cytosol] + L-Glutamate [extracellular space] -> ADP [cytosol] + L-Glutamate [cytosol] + H+ [cytosol] + Phosphate [cytosol]
   Genes: WP_076482473.1 and WP_083710231.1

34. L glutamate transport via proton symport  reversible (GLUt2r)
   L-Glutamate [extracellular space] + H+ [extracellular space] <-> L-Glutamate [cytosol] + H+ [cytosol]
   Genes: WP_076482774.1

35. Na+/glutamate symport (GLUt4)
   L-Glutamate [extracellular space] + Sodium [extracellular space] -> L-Glutamate [cytosol] + Sodium [cytosol]
   Genes: WP_076482774.1

36. Glycine betaine transport via ABC system (GLYBabc)
   ATP [cytosol] + H2O [cytosol] + Glycine betaine [extracellular space] -> ADP [cytosol] + Glycine betaine [cytosol] + H+ [cytosol] + Phosphate [cytosol]
   Genes: WP_076482570.1 and WP_083709920.1

37. Glycine betaine transport via proton symport, reversible (GLYBt2r)
   Glycine betaine [extracellular space] + H+ [extracellular space] <-> Glycine betaine [cytosol] + H+ [cytosol]
   Genes: WP_083709298.1

38. Sn-Glycerol 3-phosphate transport via ABC system (GLYC3Pabc), EC 3.6.3.20
   ATP [cytosol] + H2O [cytosol] + Glycerol 3-phosphate [extracellular space] -> ADP [cytosol] + Glycerol 3-phosphate [cytosol] + H+ [cytosol] + Phosphate [cytosol]
   Genes: WP_076481025.1 and WP_076481030.1 and WP_076481032.1 and WP_083710103.1

39. Hexadecanoate transport via proton symport (HDCAt2)
   H+ [extracellular space] + Hexadecanoate (n-C16:0) [extracellular space] -> H+ [cytosol] + Hexadecanoate (n-C16:0) [cytosol]

40. Hexadecanoate transport via proton symport (HDCAt2pp)
   H+ [periplasm] + Hexadecanoate (n-C16:0) [periplasm] -> H+ [cytosol] + Hexadecanoate (n-C16:0) [cytosol]
   Genes: WP_076480155.1

41. Hexanesulfonate transport via ABC system (HEXSabc)
   ATP [cytosol] + H2O [cytosol] + Hexanesulfonate [extracellular space] -> ADP [cytosol] + H+ [cytosol] + Phosphate [cytosol] + Hexanesulfonate [cytosol]
   Genes: WP_076476487.1 and WP_076482939.1 and WP_076482954.1

42. Indoleacetaldehyde transport  extracellular (ID3ACALDt)
   Indole 3 acetaldehyde [cytosol] <-> Indole 3 acetaldehyde [extracellular space]

43. Inositol transport in via proton symport (INSTt2)
   H+ [extracellular space] + Myo-Inositol [extracellular space] <-> H+ [cytosol] + Myo-Inositol [cytosol]

44. Isethionate transport via ABC system (ISTNTabc)
   ATP [cytosol] + H2O [cytosol] + Isethionate [extracellular space] -> ADP [cytosol] + H+ [cytosol] + Phosphate [cytosol] + Isethionate [cytosol]
   Genes: WP_076476487.1 and WP_076482939.1 and WP_076482954.1

45. Potassium ABC transporter (Kabc), EC 3.6.3.12
   ATP [cytosol] + H2O [cytosol] + Potassium [extracellular space] -> ADP [cytosol] + H+ [cytosol] + Potassium [cytosol] + Phosphate [cytosol]
   Genes: WP_076480594.1 and WP_076480598.1 and WP_083709992.1

46. L lysine transport out via proton antiport reversible (LYSt3r)
   L-Lysine [cytosol] + H+ [extracellular space] -> H+ [cytosol] + L-Lysine [extracellular space]
   Genes: WP_076476727.1

47. L malate reversible transport via proton symport (MALt2r)
   H+ [extracellular space] + L-Malate [extracellular space] <-> H+ [cytosol] + L-Malate [cytosol]
   Genes: WP_076479959.1 or WP_076480183.1

48. Malate transport via diffusion (periplasm to cytosol) (MALtpp)
   H+ [periplasm] + L-Malate [periplasm] <-> H+ [cytosol] + L-Malate [cytosol]

49. Maltose transport via ABC system (MALTabc), EC 3.6.3.19
   ATP [cytosol] + H2O [cytosol] + Maltose [extracellular space] -> ADP [cytosol] + H+ [cytosol] + Maltose [cytosol] + Phosphate [cytosol]
   Genes: WP_076477177.1 and WP_076477179.1 and WP_083709317.1

50. MALTHPabc
   ATP [cytosol] + H2O [cytosol] + Maltoheptaose [extracellular space] -> ADP [cytosol] + H+ [cytosol] + Maltoheptaose [cytosol] + Phosphate [cytosol]
   Genes: WP_076477177.1 and WP_076477179.1 and WP_083709317.1

51. MAN1P transport inout via proton symport (MAN1Pt6)
   H+ [extracellular space] + D-Mannose 1-phosphate [extracellular space] <-> H+ [cytosol] + D-Mannose 1-phosphate [cytosol]

52. Mannotriose transport via ABC transporter (MANTRabc)
   ATP [cytosol] + H2O [cytosol] + Mannotriose (beta-1,4) [extracellular space] -> ADP [cytosol] + H+ [cytosol] + Phosphate [cytosol] + Mannotriose (beta-1,4) [cytosol]

53. L-methionine transport via ABC system (METabc)
   ATP [cytosol] + H2O [cytosol] + L-Methionine [extracellular space] -> ADP [cytosol] + H+ [cytosol] + L-Methionine [cytosol] + Phosphate [cytosol]
   Genes: WP_076476608.1 and WP_076482775.1 and WP_083710478.1

54. Magnesium transport in/out via permease (no H+) (MGt5)
   Magnesium [extracellular space] -> Magnesium [cytosol]
   Genes: WP_076477171.1 or WP_076477187.1 or WP_076479362.1

55. Manganese transport in via proton symport (MNt2)
   H+ [extracellular space] + Mn2+ [extracellular space] -> H+ [cytosol] + Mn2+ [cytosol]
   Genes: WP_076476479.1

56. Methanesulfonate transport via ABC system (MSO3abc)
   ATP [cytosol] + H2O [cytosol] + Methanesulfonate [extracellular space] -> ADP [cytosol] + H+ [cytosol] + Methanesulfonate [cytosol] + Phosphate [cytosol]
   Genes: WP_076476487.1 and WP_076482939.1 and WP_076482954.1

57. Sodium proton antiporter (H:NA is 2) (NAt3_2)
   Sodium [cytosol] + 2 H+ [extracellular space] -> 2 H+ [cytosol] + Sodium [extracellular space]
   Genes: WP_076478632.1

58. Nickel transport via ABC system (NIabc), EC 3.6.3.24
   ATP [cytosol] + H2O [cytosol] + Nickel [extracellular space] -> ADP [cytosol] + H+ [cytosol] + Nickel [cytosol] + Phosphate [cytosol]
   Genes: WP_083709289.1

59. O-antigen unit (O5) translocase (OAO5t3pp)
   H+ [periplasm] + Undecaprenyl diphosphate galactose-rhamnose-mannose-abequose-acetyl [cytosol] -> H+ [cytosol] + Undecaprenyl diphosphate galactose-rhamnose-mannose-abequose-acetyl [periplasm]

60. O-antigen unit (O5) translocase (OAO5t3ex)
   Undecaprenyl diphosphate galactose-rhamnose-mannose-abequose-acetyl [periplasm] -> Undecaprenyl diphosphate galactose-rhamnose-mannose-abequose-acetyl [extracellular space]

61. Octadecenoate transport via proton symport (OCDCEAt2pp)
   H+ [periplasm] + Octadecenoate (n-C18:1) [periplasm] -> H+ [cytosol] + Octadecenoate (n-C18:1) [cytosol]

62. PACt2r
   H+ [extracellular space] + Phenylacetic acid [extracellular space] <-> H+ [cytosol] + Phenylacetic acid [cytosol]

63. Pdima translocase (PDIMAT)
   Phthiocerol dimycocerosate A (Mtb) [cytosol] -> Phthiocerol dimycocerosate A (Mtb) [extracellular space]

64. Phosphate transport via ABC system (PIabc), EC 3.6.3.27
   ATP [cytosol] + H2O [cytosol] + Phosphate [extracellular space] -> ADP [cytosol] + H+ [cytosol] + 2 Phosphate [cytosol]
   Genes: WP_076481438.1

65. L-proline transport via ABC system (PROabc)
   ATP [cytosol] + H2O [cytosol] + L-Proline [extracellular space] -> ADP [cytosol] + H+ [cytosol] + Phosphate [cytosol] + L-Proline [cytosol]
   Genes: WP_076482570.1 and WP_083709920.1

66. D-ribose transport via ABC system (RIBabc), EC 3.6.3.17
   ATP [cytosol] + H2O [cytosol] + D-Ribose [extracellular space] -> ADP [cytosol] + H+ [cytosol] + Phosphate [cytosol] + D-Ribose [cytosol]
   Genes: WP_076477177.1 and WP_076477179.1 and WP_083709317.1

67. Spermidine transport via ABC system (SPMDabc), EC 3.6.3.31
   ATP [cytosol] + H2O [cytosol] + Spermidine [extracellular space] -> ADP [cytosol] + H+ [cytosol] + Phosphate [cytosol] + Spermidine [cytosol]

68. Sulfur diffusion (St)
   Sulfur [extracellular space] <-> Sulfur [cytosol]
   Genes: none (spontaneous)

69. Sulfoacetate transport via ABC system (SULAabc)
   ATP [cytosol] + H2O [cytosol] + Sulfoacetate [extracellular space] -> ADP [cytosol] + H+ [cytosol] + Phosphate [cytosol] + Sulfoacetate [cytosol]
   Genes: WP_076476487.1 and WP_076482939.1 and WP_076482954.1

70. Sulfate transport via ABC system (SULabc), EC 3.6.3.25
   ATP [cytosol] + H2O [cytosol] + Sulfate [extracellular space] -> ADP [cytosol] + H+ [cytosol] + Phosphate [cytosol] + Sulfate [cytosol]
   Genes: WP_076480053.1 and WP_076480056.1 and WP_083709880.1 and WP_083709883.1

71. Tartrate/succinate antiporter (TARTRt7)
   Succinate [cytosol] + L-tartrate [extracellular space] <-> L-tartrate [cytosol] + Succinate [extracellular space]
   Genes: WP_076475746.1

72. Taurine transport via ABC system (TAURabc), EC 3.6.3.36
   ATP [cytosol] + H2O [cytosol] + Taurine [extracellular space] -> ADP [cytosol] + H+ [cytosol] + Phosphate [cytosol] + Taurine [cytosol]
   Genes: WP_076476487.1 and WP_076482939.1 and WP_076482954.1

73. Thymidine transport in via proton symport (THMDt2)
   H+ [extracellular space] + Thymidine [extracellular space] -> H+ [cytosol] + Thymidine [cytosol]
   Genes: WP_083709745.1

74. L threonine reversible transport via proton symport (THRt2r)
   H+ [extracellular space] + L-Threonine [extracellular space] <-> H+ [cytosol] + L-Threonine [cytosol]
   Genes: WP_076481630.1

75. Trehalose  transport via ABC system (TREabc)
   ATP [cytosol] + H2O [cytosol] + Trehalose [extracellular space] -> ADP [cytosol] + H+ [cytosol] + Phosphate [cytosol] + Trehalose [cytosol]
   Genes: WP_076477177.1 and WP_076477179.1 and WP_083709317.1

76. Thiosulfate transport via ABC system (TSULabc), EC 3.6.3.25
   ATP [cytosol] + H2O [cytosol] + Thiosulfate [extracellular space] -> ADP [cytosol] + H+ [cytosol] + Phosphate [cytosol] + Thiosulfate [cytosol]
   Genes: WP_076480053.1 and WP_076480056.1 and WP_083709880.1 and WP_083709883.1

77. Urate permease (URATEt_1)
   H+ [extracellular space] + Urate [extracellular space] <-> H+ [cytosol] + Urate [cytosol]
   Genes: WP_076477111.1

78. L-valine transport via ABC system (VALabc)
   ATP [cytosol] + H2O [cytosol] + L-Valine [extracellular space] -> ADP [cytosol] + H+ [cytosol] + Phosphate [cytosol] + L-Valine [cytosol]

79. Xanthine transport in via proton symport (XANt2)
   H+ [extracellular space] + Xanthine [extracellular space] -> H+ [cytosol] + Xanthine [cytosol]
   Genes: WP_076477111.1

80. D-xylose transport via ABC system (XYLabc)
   ATP [cytosol] + H2O [cytosol] + D-Xylose [extracellular space] -> ADP [cytosol] + H+ [cytosol] + Phosphate [cytosol] + D-Xylose [cytosol]
   Genes: WP_076477177.1 and WP_076477179.1 and WP_083709317.1

81. D-xylose transport in via proton symport (XYLt2)
   H+ [extracellular space] + D-Xylose [extracellular space] -> H+ [cytosol] + D-Xylose [cytosol]
   Genes: WP_076476713.1

82. Copper transport via ABC system (Cuabc), EC 3.6.3.4
   ATP [cytosol] + H2O [cytosol] + Cu2+ [extracellular space] -> ADP [cytosol] + Cu2+ [cytosol] + H+ [cytosol] + Phosphate [cytosol]
   Genes: WP_076475698.1

83. Copper export via ATPase (Cut1), EC 3.6.3.4
   ATP [cytosol] + Cu2+ [cytosol] + H2O [cytosol] -> ADP [cytosol] + H+ [cytosol] + Phosphate [cytosol] + Cu2+ [extracellular space]
   Genes: WP_076475698.1 or WP_076476363.1 or WP_076482553.1

84. Zinc transport out via antiport (ZN2t4)
   Zinc [cytosol] + H+ [extracellular space] + Potassium [extracellular space] -> H+ [cytosol] + Potassium [cytosol] + Zinc [extracellular space]
   Genes: WP_076475820.1

85. Zinc transport via ABC system (ZNabc), EC 3.6.3.5
   ATP [cytosol] + H2O [cytosol] + Zinc [extracellular space] -> ADP [cytosol] + H+ [cytosol] + Phosphate [cytosol] + Zinc [cytosol]